GRMZM2G377217 targets
Zea mays, PlantRegMap

Family: WRKY
Method: promoter scan with the factor's binding motif, no further support

Genes with the motif in their promoter (201):
GRMZM2G029506, GRMZM2G379770, GRMZM2G366101, GRMZM2G028501, GRMZM2G700614, GRMZM2G045294, GRMZM2G702773, GRMZM2G111780, GRMZM2G091233, AC194362.3_FG003, GRMZM2G096331, GRMZM2G168614, GRMZM2G027107, GRMZM2G023081, GRMZM5G887975, GRMZM2G041328, GRMZM2G150166, GRMZM2G415529, AC187072.4_FG002, GRMZM2G036409, GRMZM5G868355, GRMZM5G831993, GRMZM2G141081, AC212887.3_FG005, GRMZM2G442244,
GRMZM2G015578, GRMZM2G046916, GRMZM2G438080, GRMZM2G057436, GRMZM2G104363, GRMZM5G807110, GRMZM2G010251, GRMZM2G106443, GRMZM5G826700, GRMZM5G812228, GRMZM2G367092, GRMZM2G395549, GRMZM2G080487, AC191778.3_FG001, AC198518.3_FG005, GRMZM2G097135, GRMZM2G701581, GRMZM6G513881, GRMZM2G152781, GRMZM2G435796, GRMZM2G166176, GRMZM2G162724, GRMZM2G161452, GRMZM2G337766, GRMZM2G369939,
AC209819.3_FG006, GRMZM2G091696, GRMZM2G106377, GRMZM2G031468, GRMZM2G106618, GRMZM2G544775, GRMZM2G369432, GRMZM2G027217, GRMZM2G166695, GRMZM2G146800, AC192362.3_FG003, GRMZM2G015933, GRMZM2G144189, GRMZM2G157677, GRMZM2G051753, GRMZM2G429899, GRMZM2G177432, GRMZM2G113696, GRMZM2G160842, GRMZM2G344857, GRMZM2G153745, GRMZM2G438749, AC195351.3_FG003, GRMZM2G328438, GRMZM2G468657,
AC203909.3_FG006, GRMZM2G000489, GRMZM2G089783, GRMZM2G703021, GRMZM2G083292, AC195608.3_FG006, GRMZM2G161012, GRMZM5G841871, CNR7, GRMZM2G136665, GRMZM2G031338, AC209819.3_FG007, GRMZM2G051758, GRMZM2G336929, GRMZM2G173257, GRMZM5G822180, GRMZM2G142777, GRMZM5G800286, GRMZM5G899167, GRMZM2G060714, GRMZM2G081239, GRMZM2G108537, GRMZM2G178817, GRMZM2G046529, GRMZM2G157936,
GRMZM2G111306, GRMZM2G408897, GRMZM2G163796, GRMZM2G143403, GRMZM2G324375, GRMZM2G055251, AC213353.3_FG004, GRMZM2G039505, GRMZM2G447791, GRMZM5G829145, GRMZM2G419257, GRMZM2G101409, GRMZM5G822232, AC234155.1_FG002, GRMZM2G015989, GRMZM2G161750, GRMZM2G379898, GRMZM2G140909, GRMZM2G160614, AC208454.3_FG002, GRMZM2G059845, GRMZM2G028643, GRMZM2G359974, GRMZM2G035595, GRMZM2G113726,
GRMZM2G461159, GRMZM5G854450, GRMZM2G113036, GRMZM2G459828, GRMZM2G127050, AC216870.3_FG005, GRMZM2G336859, GRMZM2G398275, AC213670.4_FG004, GRMZM2G703006, GRMZM2G451325, GRMZM2G046743, GRMZM5G871419, GRMZM2G057380, GRMZM5G806771, GRMZM2G450500, GRMZM2G471304, GRMZM5G807534, AC197903.4_FG001, GRMZM2G077180, GRMZM2G114992, AC190609.3_FG001, GRMZM2G145131, GRMZM2G435661, GRMZM2G023037,
GRMZM2G396418, GRMZM2G153823, GRMZM2G152056, GRMZM2G029856, AC213621.5_FG004, GRMZM5G804881, GRMZM2G404676, GRMZM2G150474, GRMZM2G388051, GRMZM2G364375, GRMZM2G168506, GRMZM2G174370, GRMZM2G353921, GRMZM2G384564, GRMZM2G152901, AC217270.3_FG004, GRMZM2G358830, GRMZM2G358153, GRMZM2G157168, GRMZM2G152111, GRMZM2G155837, GRMZM2G097316, GRMZM2G173309, GRMZM2G031420, GRMZM2G180122,
GRMZM2G083980, AC210168.4_FG003, GRMZM2G574534, GRMZM2G101559, GRMZM2G007404, GRMZM2G060906, GRMZM2G439903, GRMZM2G331393, GRMZM2G321153, GRMZM2G028713, GRMZM2G348241, GRMZM2G134539, GRMZM2G149414, GRMZM5G814314, GRMZM2G156713, GRMZM2G174315, AC219159.3_FG002, GRMZM2G044898, GRMZM2G157350, GRMZM2G398533, GRMZM2G039630, GRMZM2G112222, GRMZM2G150758, GRMZM2G319397, GRMZM2G037104,
GRMZM2G145792
